Bacillus anthracis FDAARGOS_341
===============================

Carbohydrate-active enzymes of this genome, by CAZy family (locus or protein name [GenBank protein]).
Taxonomy ID: 1392
Lineage: cellular organisms; Bacteria; Bacillati; Bacillota; Bacilli; Caryophanales; Bacillaceae; Bacillus; Bacillus cereus group
Glycoside Hydrolases (GH) in 28 proteins; GlycosylTransferases (GT) in 47 proteins; Polysaccharide Lyases (PL) in 1 proteins; Carbohydrate Esterases (CE) in 12 proteins; Auxiliary Activitys (AA) in 2 proteins; Carbohydrate-Binding Modules (CBM) in 15 proteins

GH4 (1): CEQ19_14285 [ASE30108.1]
GH8 (1): CEQ19_00355 [ASE27603.1]
GH13 (5): CEQ19_17915 [ASE30717.1]; CEQ19_08085 [ASE28991.1]; CEQ19_22030 [ASE31444.1]; CEQ19_04675 [ASE28377.1]; CEQ19_19335 (TreC) [ASE30963.1]
GH18 (2): CEQ19_04350 (fragment) [ASE28316.1]; CEQ19_06200 [AVK72935.1]
GH18+CBM2 (1): CEQ19_17985 [ASE30731.1]
GH18+GT2+CE4 (1): CEQ19_04345 (fragment) [ASE28315.1]
GH23 (1): CEQ19_24705 [ASE31928.1]
GH25 (3): CEQ19_04445 [ASE28332.1]; CEQ19_18510 [ASE30824.1]; CEQ19_01000 [ASE32733.2]
GH32 (1): CEQ19_20050 [ASE31075.1]
GH73 (1): CEQ19_25245 [ASE32014.1]
GH113 (1): CEQ19_03585 [ASE28178.1]
GH126 (1): CEQ19_14355 [ASE30122.1]
GH170 (3): CEQ19_20405 [ASE31142.1]; CEQ19_20225 [ASE31108.1]; CEQ19_20255 [ASE31114.1]
GHnc (1): CEQ19_26010 [AVK73045.1]
GT1 (2): CEQ19_26585 [ASE32253.1]; CEQ19_00175 [ASE27575.1]
GT2 (10): CEQ19_15490 [ASE30328.1]; CEQ19_24655 (fragment) [ASE31921.1]; CEQ19_27550 [ASE32428.1]; CEQ19_22320 [ASE31496.1]; CEQ19_15455 [ASE30323.1]; CEQ19_17380 (fragment) [ASE30625.1]; CEQ19_22300 [ASE31492.1]; CEQ19_29485 [ASE32918.1]; CEQ19_24275 [ASE31853.1]; CEQ19_04365 [ASE28319.1]
GT2+GT2 (6): CEQ19_02085 [ASE27914.1]; CEQ19_18625 [ASE30843.1]; CEQ19_02100 [ASE27917.1]; CEQ19_18605 [ASE32823.1]; CEQ19_02110 [ASE27918.1]; CEQ19_04830 [ASE28400.1]
GT4 (8): CEQ19_17385 [ASE30626.1]; CEQ19_11980 [ASE29709.1]; CEQ19_24280 [ASE31854.1]; CEQ19_15420 [ASE30316.1]; CEQ19_14655 [ASE30176.1]; CEQ19_23975 (BshA) [ASE31799.1]; CEQ19_14650 [AVK72983.1]; CEQ19_14635 (fragment) [AVK72982.1]
GT4+GT4 (1): CEQ19_14630 [ASE30173.1]
GT5 (1): CEQ19_12520 [ASE32794.1]
GT26 (2): CEQ19_15415 [ASE30315.1]; CEQ19_01320 [ASE27776.1]
GT28 (3): CEQ19_18645 [ASE30847.1]; CEQ19_07180 (MurG) [ASE32760.1]; CEQ19_09330 [ASE29224.1]
GT35 (1): CEQ19_12515 [ASE29804.1]
GT51 (6): CEQ19_15180 [ASE30270.1]; CEQ19_21595 [ASE31362.1]; CEQ19_27915 [ASE32497.1]; CEQ19_24050 [ASE31814.1]; CEQ19_18890 [ASE30878.1]; CEQ19_23550 [AVK73027.1]
GT119 (3): CEQ19_07185 [ASE28824.1]; CEQ19_07725 [AVK72949.1]; CEQ19_08840 [ASE29132.1]
GT121 (1): CEQ19_24270 [ASE31852.1]
GTnc (2): CEQ19_24675 [ASE31925.1]; CEQ19_04800 (fragment) [ASE28394.1]
PLnc (1): CEQ19_14625 [ASE30172.1]
CE4 (9): CEQ19_01685 [ASE27844.1]; CEQ19_06645 [ASE28725.1]; CEQ19_16600 (PdaB) [ASE30516.1]; CEQ19_26035 [ASE32156.1]; CEQ19_05305 (PdaB) [ASE28486.1]; CEQ19_18185 (PdaA) [ASE30763.1]; CEQ19_25335 [ASE32029.1]; CEQ19_25960 [ASE32143.1]; CEQ19_14260 [ASE30103.1]
CE9 (1): CEQ19_08300 (NagA) [ASE32767.1]
CE14 (1): CEQ19_23970 (Bshb1) [ASE31798.1]
AA10 (1): CEQ19_01115 [ASE27740.1]
AA10+CBM5 (1): CEQ19_00945 [ASE27713.1]
CBM34+GH13 (1): CEQ19_08080 [ASE28990.1]
CBM41+CBM48+GH13 (1): CEQ19_00620 (PulA) [ASE27651.1]
CBM48+GH13 (1): CEQ19_12535 [ASE29807.1]
CBM50 (4): CEQ19_10225 [ASE29385.1]; CEQ19_23720 [ASE31751.1]; CEQ19_10390 (SpoviD) [ASE29416.1]; CEQ19_23685 [ASE31744.1]
CBM50+CBM50 (1): CEQ19_06390 [ASE28676.1]
CBM50+CBM50+GH18 (1): CEQ19_05250 [ASE28475.1]
CBM68+CBM48+GH13 (1): CEQ19_11675 (PulA) [ASE29656.1]
CBM92 (1): CEQ19_03400 [ASE28146.1]